Pyruvate fermentation to lactate in Frigidibacter mobilis

Class: Fermentation. Proteins placed by automatic annotation (unreviewed entries).

Sub-pathway: (S)-lactate from pyruvate
Step 1 of 1: L-lactate dehydrogenase (EC 1.1.1.27). Genes: ldh (AKL17_1196, A0A159Z0L3)
  (S)-lactate + NAD(+) = pyruvate + NADH + H(+) [RHEA:23444]
